Phytohormone action > strigolactone > perception and signal transduction > signal modulator (SMXL)
Miscanthus sinensis, MapMan bin assignment (PLAZA 5.0)

Identifier: 11.9.2.3
Parent bin: Phytohormone action > strigolactone > perception and signal transduction

Genes assigned to this bin (13):
- Misin07G347000
- Misin08G156500
- Misin09G039700
- Misin10G026800
- Misin11G032800
- Misin11G073500
- Misin12G044200
- Misin12G073700
- Misin13G070900
- Misin14G028300
- Misin15G077700
- MisinT390100
- MisinT508600
